Porphyrin metabolism - Aliarcobacter thereius
KEGG pathway athr00860
Organism: Aliarcobacter thereius (Prokaryotes > Bacteria > Campylobacterota > Aliarcobacter)
Genes are placed on KEGG's reference pathway by orthology. The organism may not use every step.
Class: Metabolism > Metabolism of cofactors and vitamins

[Heme biosynthesis, plants and bacteria, glutamate => heme (module M00121, complete in this genome)]
(1) L-Glutamate => L-Glutamyl-tRNA(Glu). tRNA(Glu) + L-Glutamate + ATP <=> L-Glutamyl-tRNA(Glu) + Diphosphate + AMP (R05578, EC 6.1.1.17). Catalysed by glutamyl-tRNA synthetase: gltX2 (ATH_0054), gltX1 (ATH_0939).
(2) L-Glutamyl-tRNA(Glu) => (S)-4-Amino-5-oxopentanoate. L-Glutamyl-tRNA(Glu) + NADPH + H+ <=> (S)-4-Amino-5-oxopentanoate + tRNA(Glu) + NADP+ (R04109, EC 1.2.1.70). Catalysed by glutamyl-tRNA reductase: hemA (ATH_1634).
(3) (S)-4-Amino-5-oxopentanoate => 5-Aminolevulinate. 5-Aminolevulinate <=> (S)-4-Amino-5-oxopentanoate (R02272, EC 5.4.3.8). Catalysed by glutamate-1-semialdehyde 2,1-aminomutase: hemL (ATH_0663).
(4) 5-Aminolevulinate => Porphobilinogen. 2 5-Aminolevulinate <=> Porphobilinogen + 2 H2O (R00036, EC 4.2.1.24). Catalysed by porphobilinogen synthase: hemB (ATH_1051).
(5) Porphobilinogen => Hydroxymethylbilane. 4 Porphobilinogen + H2O <=> Hydroxymethylbilane + 4 Ammonia (R00084, EC 2.5.1.61). Catalysed by hydroxymethylbilane synthase: hemC (ATH_1686).
(6) Hydroxymethylbilane => Uroporphyrinogen III. Hydroxymethylbilane <=> Uroporphyrinogen III + H2O (R03165, EC 4.2.1.75). Catalysed by uroporphyrinogen-III synthase: hemD (ATH_0966).
(7) Uroporphyrinogen III => Coproporphyrinogen III. Uroporphyrinogen III <=> Coproporphyrinogen III + 4 CO2 (R03197, EC 4.1.1.37). Catalysed by uroporphyrinogen decarboxylase: hemE (ATH_1406).
(8) Coproporphyrinogen III => Protoporphyrinogen IX. Coproporphyrinogen III + 2 S-Adenosyl-L-methionine <=> Protoporphyrinogen IX + 2 CO2 + 2 L-Methionine + 2 5'-Deoxyadenosine (R06895, EC 1.3.98.3). Catalysed by oxygen-independent coproporphyrinogen III oxidase: hemN2 (ATH_1021).
(9) Protoporphyrinogen IX => Protoporphyrin. Protoporphyrinogen IX + 3 Acceptor <=> Protoporphyrin + 3 Reduced acceptor (R12605, EC 1.3.99.-). Catalysed by protoporphyrinogen IX oxidase: ATH_0044, ATH_0324.
(10) Protoporphyrin => Heme. Protoporphyrin + Fe2+ <=> Heme + 2 H+ (R00310, EC 4.98.1.1). Catalysed by protoporphyrin/coproporphyrin ferrochelatase: hemH (ATH_0426).

[Siroheme biosynthesis, glutamyl-tRNA => siroheme (module M00846, partly present)]
(1) L-Glutamyl-tRNA(Glu) => (S)-4-Amino-5-oxopentanoate. Reaction R04109 (hemA), as in step 2 of module M00121.
(2) (S)-4-Amino-5-oxopentanoate => 5-Aminolevulinate. Reaction R02272 (hemL), as in step 3 of module M00121.
(3) 5-Aminolevulinate => Porphobilinogen. Reaction R00036 (hemB), as in step 4 of module M00121.
(4) Porphobilinogen => Hydroxymethylbilane. Reaction R00084 (hemC), as in step 5 of module M00121.
(5) Hydroxymethylbilane => Uroporphyrinogen III. Reaction R03165 (hemD), as in step 6 of module M00121.
(6) Uroporphyrinogen III => Precorrin 2. 2 S-Adenosyl-L-methionine + Uroporphyrinogen III <=> 2 S-Adenosyl-L-homocysteine + Precorrin 2 (R03194, EC 2.1.1.107). Catalysed by uroporphyrin-III C-methyltransferase: cysG (ATH_1583).
(7) Precorrin 2 => Sirohydrochlorin. Precorrin 2 + NAD+ <=> Sirohydrochlorin + NADH + H+ (R03947, EC 1.3.1.76). Catalysed by precorrin-2 dehydrogenase: ATH_0442.
(8) Sirohydrochlorin => Siroheme. Reaction R02864. No gene is listed for this step.

[Further reactions]
Coproporphyrin III => Fe-coproporphyrin III. Fe-coproporphyrin III + 2 H+ <=> Coproporphyrin III + Fe2+ (R11329, EC 4.99.1.9). Catalysed by protoporphyrin/coproporphyrin ferrochelatase: hemH.
Uroporphyrinogen I => Coproporphyrinogen I. Uroporphyrinogen I <=> Coproporphyrinogen I + 4 CO2 (R04972, EC 4.1.1.37). Catalysed by uroporphyrinogen decarboxylase: hemE.

[Modules complete in this genome]
Heme biosynthesis, plants and bacteria, glutamate => heme (M00121)
